A KEGG organism pathway
Organism: Thermococcus cleftensis (Prokaryotes > Archaea > Methanobacteriota > Thermococcus)
The steps and any description are KEGG's general ones. This genome's genes are matched to them by orthology.

## Reaction sequence 1 (genes listed for only part of it)
Step 1: GTP => 2,5-Diamino-6-(5-phospho-D-ribosylamino)pyrimidin-4(3H)-one. GTP + 4 H2O <=> Formate + 2,5-Diamino-6-(5-phospho-D-ribosylamino)pyrimidin-4(3H)-one + 2 Orthophosphate (R00425, EC 3.5.4.25). Catalysed by 3,4-dihydroxy 2-butanone 4-phosphate synthase / GTP cyclohydrolase II: CL1_0043.
Step 2: 2,5-Diamino-6-(5-phospho-D-ribosylamino)pyrimidin-4(3H)-one => 5-Amino-6-(5'-phosphoribosylamino)uracil. 2,5-Diamino-6-(5-phospho-D-ribosylamino)pyrimidin-4(3H)-one + H2O <=> 5-Amino-6-(5'-phosphoribosylamino)uracil + Ammonia (R03459, EC 3.5.4.26). Catalysed by diaminohydroxyphosphoribosylaminopyrimidine deaminase / 5-amino-6-(5-phosphoribosylamino)uracil reductase: CL1_0045.
Step 3: 5-Amino-6-(5'-phosphoribosylamino)uracil => 5-Amino-6-(5'-phospho-D-ribitylamino)uracil. 5-Amino-6-(5'-phospho-D-ribitylamino)uracil + NADP+ <=> 5-Amino-6-(5'-phosphoribosylamino)uracil + NADPH + H+ (R03458, EC 1.1.1.193). Catalysed by diaminohydroxyphosphoribosylaminopyrimidine deaminase / 5-amino-6-(5-phosphoribosylamino)uracil reductase: CL1_0045.
Step 4: 5-Amino-6-(5'-phospho-D-ribitylamino)uracil => 5-Amino-6-(1-D-ribitylamino)uracil. Reaction R07280. No gene is listed for this step.
Step 5: New starting compound: D-Ribulose 5-phosphate => L-3,4-Dihydroxybutan-2-one 4-phosphate. D-Ribulose 5-phosphate <=> L-3,4-Dihydroxybutan-2-one 4-phosphate + Formate (R07281, EC 4.1.99.12). Catalysed by 3,4-dihydroxy 2-butanone 4-phosphate synthase / GTP cyclohydrolase II: CL1_0043.
Step 6: 5-Amino-6-(1-D-ribitylamino)uracil + L-3,4-Dihydroxybutan-2-one 4-phosphate => 6,7-Dimethyl-8-(D-ribityl)lumazine. 5-Amino-6-(1-D-ribitylamino)uracil + L-3,4-Dihydroxybutan-2-one 4-phosphate <=> 6,7-Dimethyl-8-(D-ribityl)lumazine + 2 H2O + Orthophosphate (R04457, EC 2.5.1.78). Catalysed by 6,7-dimethyl-8-ribityllumazine synthase: CL1_0042.
Step 7: 6,7-Dimethyl-8-(D-ribityl)lumazine => Riboflavin. 2 6,7-Dimethyl-8-(D-ribityl)lumazine <=> Riboflavin + 5-Amino-6-(1-D-ribitylamino)uracil (R00066, EC 2.5.1.9). Catalysed by riboflavin synthase: CL1_0044.
Step 8: Riboflavin => FMN. Reaction R00549. No gene is listed for this step.
Step 9: FMN => FAD. ATP + FMN <=> Diphosphate + FAD (R00161, EC 2.7.7.2). Catalysed by FAD synthetase: CL1_1470.

## Further reactions
Riboflavin => FMN. CTP + Riboflavin <=> CDP + FMN (R08574, EC 2.7.1.161). Catalysed by riboflavin kinase, archaea type: CL1_0129.
Dimethylallyl phosphate + Reduced FMN => Prenylated FMNH2. Dimethylallyl phosphate + Reduced FMN <=> Prenylated FMNH2 + Orthophosphate (R11225, EC 2.5.1.129). Catalysed by flavin prenyltransferase: CL1_2039.

This pathway is Riboflavin metabolism - Thermococcus cleftensis.
KEGG pathway thm00740
Class: Metabolism > Metabolism of cofactors and vitamins
